Pathway: Taurine and hypotaurine metabolism - Atlantibacter hermannii
KEGG pathway ahn00430
Organism: Atlantibacter hermannii (Prokaryotes > Bacteria > Enterobacteria > Atlantibacter)
Projected from a reference pathway through KEGG orthologs, so not all of it need apply to this organism.
Class: Metabolism > Metabolism of other amino acids

## Phosphate acetyltransferase-acetate kinase pathway, acetyl-CoA => acetate (module M00579, complete in this genome)
(1) Acetyl-CoA <=> Acetyl phosphate. Acetyl-CoA + Orthophosphate <=> CoA + Acetyl phosphate (R00230, EC 2.3.1.8). Catalysed by phosphate acetyltransferase: pta_1 (NCTC12129_01514); putative phosphotransacetylase: pduL (NCTC12129_00731).
(2) Acetyl phosphate <=> Acetate. ATP + Acetate <=> ADP + Acetyl phosphate (R00315, EC 2.7.2.1). Catalysed by acetate kinase: ackA (NCTC12129_01516).

## Further reactions
* Taurine => 5-L-Glutamyl-taurine. (5-L-Glutamyl)-peptide + Taurine <=> Peptide + 5-L-Glutamyl-taurine (R01687, EC 2.3.2.2). Catalysed by gamma-glutamyltranspeptidase / glutathione hydrolase: ggt (NCTC12129_00339).

## Modules complete in this genome
* Phosphate acetyltransferase-acetate kinase pathway, acetyl-CoA => acetate (M00579)
